Organism: Chara braunii
Source: MapMan bin assignment (PLAZA 5.0)

Genes assigned to this bin (1):
- CBR_g37692

MapMan bin: Protein translocation > nucleus > nucleocytoplasmic transport > nuclear pore complex (NPC) > inner ring > scaffold nucleoporin (NUP205)
Identifier: 23.5.1.1.2.1
Parent bin: Protein translocation > nucleus > nucleocytoplasmic transport > nuclear pore complex (NPC) > inner ring
